EMBL GEMs Streptomyces himastatinicus ATCC 53653: Amino acids and related molecules
Organism: Streptomyces himastatinicus ATCC 53653
7 reactions and 6 genes.
The model file names no subsystems; reactions are grouped by the subsystem or pathway that their identifiers have in BiGG, VMH, KEGG or MetaCyc, so a group may be only a fragment of its pathway.

1. D alanyl aminopeptidase, EC 3.4.13.22
   D-Alanyl-D-alanine + H2O -> 2 D-Alanine  (extracellular space)
   Genes: WP_009714154.1

2. Dihydroxy acid dehydratase  2 3 dihydroxy 3 methylpentanoate
   (R)-2,3-Dihydroxy-3-methylpentanoate -> H2O + R 2 Oxo 3 methylpentanoate  (cytosol)
   Genes: WP_009718894.1

3. Isoleucine dehydrogenase, EC 1.4.1.20, 1.4.1.9
   H2O + L-Isoleucine + Nicotinamide adenine dinucleotide <-> H+ + Nicotinamide adenine dinucleotide - reduced + Ammonium + R 2 Oxo 3 methylpentanoate  (cytosol)
   Genes: WP_009716212.1

4. Formimidoylglutamase, EC 3.5.3.8
   H2O + N-Formimidoyl-L-glutamate -> L-Glutamate + Formamide  (cytosol)

5. Ornithine transacetylase, EC 2.3.1.35
   N2-Acetyl-L-ornithine + L-Glutamate <-> N-Acetyl-L-glutamate + L Ornithine  (cytosol)
   Genes: WP_009720811.1

6. Ornithine transaminase, EC 2.6.1.13
   2-Oxoglutarate + L Ornithine -> L-Glutamate + L-Glutamate 5-semialdehyde  (cytosol)
   Genes: WP_009717143.1

7. Gamma glutamyltransferase, EC 3.4.19, 3.4.19.13
   Reduced glutathione + H2O <-> Cys-Gly + L-Glutamate  (extracellular space)
   Genes: WP_050799839.1